One subsystem of EMBL GEMs Streptococcus pseudoporcinus LQ 940 04, a genome-scale metabolic model of Streptococcus pseudoporcinus LQ 940 04: 9 reactions and 11 genes.
The model file names no subsystems; reactions are grouped by the subsystem or pathway that their identifiers have in BiGG, VMH, KEGG or MetaCyc, so a group may be only a fragment of its pathway.

1. D-serine dehydrogenase
   Nicotinamide adenine dinucleotide phosphate + D-Serine ⇌ 2-Aminomalonate semialdehyde + H+ + Nicotinamide adenine dinucleotide phosphate - reduced  (cytosol)
   Genes: EL147_RS00890 [WP_007891339_1]

2. L-serine dehydrogenase, EC 1.1.1.276
   Nicotinamide adenine dinucleotide phosphate + L-Serine ⇌ 2-Aminomalonate semialdehyde + H+ + Nicotinamide adenine dinucleotide phosphate - reduced  (cytosol)
   Genes: EL147_RS00890 [WP_007891339_1] or EL147_RS02255 [WP_007893412_1]

3. Phosphoglycerate dehydrogenase, EC 1.1.1.95
   3-Phospho-D-glycerate + Nicotinamide adenine dinucleotide → 3-Phosphohydroxypyruvate + H+ + Nicotinamide adenine dinucleotide - reduced  (cytosol)
   Genes: EL147_RS06615 [WP_007893820_1] or EL147_RS08730 [WP_007895787_1]

4. Phosphoserine transaminase, EC 2.6.1.52
   3-Phosphohydroxypyruvate + L-Glutamate → 2-Oxoglutarate + O-Phospho-L-serine  (cytosol)

5. Phosphoserine phosphatase (L-serine), EC 3.1.3.3
   H2O + O-Phospho-L-serine → Phosphate + L-Serine  (cytosol)
   Genes: EL147_RS07605 [WP_007892117_1] or serB [WP_007894122_1]

6. Glycine hydroxymethyltransferase, reversible, EC 2.1.2.1
   L-Serine + 5,6,7,8-Tetrahydrofolate ⇌ Glycine + H2O + 5,10-Methylenetetrahydrofolate  (cytosol)
   Genes: glyA [WP_007891505_1]

7. L-serine deaminase, EC 4.3.1.19
   L-Serine → Ammonium + Pyruvate  (cytosol)
   Genes: sdaAA [WP_007891609_1] and sdaAB [WP_007891639_1]

8. D-serine deaminase, EC 4.3.1.18
   D-Serine → Ammonium + Pyruvate  (cytosol)
   Genes: EL147_RS05185 [WP_007895634_1]

9. L-threonine dehydrogenase, EC 1.1.1.103
   Nicotinamide adenine dinucleotide + L-Threonine → L-2-Amino-3-oxobutanoate + H+ + Nicotinamide adenine dinucleotide - reduced  (cytosol)
   Genes: EL147_RS04950 [WP_007895534_1]

Genes: EL147_RS00890, glyA, EL147_RS02255, EL147_RS06615, EL147_RS08730, EL147_RS07605, serB, EL147_RS05185, sdaAA, sdaAB, EL147_RS04950

Subsystem: Glycine and Serine Metabolism